Alcoholic liver disease - Trichechus manatus latirostris (Florida manatee)
KEGG pathway tmu04936
Organism: Trichechus manatus latirostris (Florida manatee) (Eukaryotes > Animals > Mammals > other Eutheria)
Genes are placed on KEGG's reference pathway by orthology. The organism may not use every step.
Class: Human Diseases > Endocrine and metabolic disease

Interactions and regulation (reference wiring, genes placed by orthology)
- C2 activates C3.
- C3 activates C3AR1.
- C3AR1 indirectly activates NFKB1/RELA.
- NFKB1/RELA has lost its interaction with NFKBIA.
- NFKB1/RELA induces expression of TNF, IL1B, IL6, IL12A/IL12B and CXCL8.
- 101351736 [C4] activates C3.
- C5 activates C5AR1.
- C5AR1 indirectly activates NFKB1/RELA.
- 101344479 [CD14]/101344727 [CD14] activates TLR4.
- TLR4 activates the complex of MYD88 + TIRAP.
- Ethanol activates C1QA/C1QB/C1QC.
- Ethanol indirectly activates IL17A.
- IL17A activates the complex of IL17RA + IL17RC.
- The complex of IL17RA + IL17RC indirectly activates NFKBIA.
- The complex of LY96 + TLR4 activates TICAM1.
- TICAM1 activates the complex of TRAF3 + TRAF6.
- MYD88 activates the complex of IRAK1 + IRAK4.
- The complex of IRAK1 + IRAK4 activates TRAF6.
- TRAF6 activates the complex of MAP3K7 + TAB1 + TAB2.
- The complex of MAP3K7 + TAB1 + TAB2 activates CHUK/IKBKB/IKBKG by phosphorylation.
- CHUK/IKBKB/IKBKG phosphorylates NFKBIA.
- TRAF3 activates the complex of TBK1 + IKBKE.
- The complex of TBK1 + IKBKE activates IRF3 by phosphorylation.
- IRF3 induces expression of 101341058 [IFNA] group (101341058 [IFNA], 101341314 [IFNA], 101341564 [IFNA], 101342581 [IFNA], 101342828 [IFNA], 101343075 [IFNA], 101343586 [IFNA], 101344616 [IFNA], 101345099 [IFNA], 101350125 [IFNA]) and IFNB1.
- NFKB1/RELA induces expression of 101346678 [CXCL1_2_3]/101357988 [CXCL1_2_3].
- FASLG activates FAS.
- FAS activates FADD.
- FADD activates CASP8.
- CASP8 activates CASP3.
- TNF activates TNFRSF1A.
- TNFRSF1A activates the complex of FADD + TRADD and the complex of RIPK1 + TRADD.
- TNFRSF1A indirectly activates SREBF1.
- The complex of FADD + TRADD activates CASP8.
- The complex of RIPK1 + TRADD activates the complex of MAP3K7 + TAB3 + TAB2.
- The complex of MAP3K7 + TAB3 + TAB2 activates CHUK/IKBKB/IKBKG by phosphorylation.
- SREBF1 indirectly activates SREBF1.
- SREBF1 induces expression of FASN, ACACA, SCD/SCD5 and LPIN1/LPIN2/LPIN3.
- TRA2B/TRA2A activates LPIN1/LPIN2/LPIN3.
- LPIN1/LPIN2/LPIN3 activates the complex of PPARA + PPARGC1A.
- LPIN1/LPIN2/LPIN3 inhibits SREBF1.
- The complex of PPARA + PPARGC1A induces expression of CPT1A, ACADVL, ACADM, ACOX3/ACOX1 and FABP1.
- ADIPOQ activates ADIPOR2/ADIPOR1.
- ADIPOR2/ADIPOR1 indirectly activates Calcium cation.
- Calcium cation activates CAMKK2.
- CAMKK2 activates PRKAA1 group (PRKAA1, PRKAA2, PRKAB2, PRKAB1, PRKAG3, PRKAG2, PRKAG1) by phosphorylation.
- PRKAA1 group activates PPARGC1A and MLYCD by phosphorylation.
- PRKAA1 group inhibits ACACB and ACACA by phosphorylation.
- PRKAA1 group activates NAD+.
- PRKAA1 group indirectly inhibits SREBF1.
- NAD+ activates SIRT1.
- Ethanol indirectly inhibits ADIPOR2/ADIPOR1 and PRKAA1 group.
- Ethanol activates NOX4.
- NOX4 activates Reactive oxygen species.
- Reactive oxygen species inhibits AKT3/AKT2/AKT1.
- Reactive oxygen species activates MAP3K5, MAP2K3/MAP2K6 and MAP3K14.
- MAP3K5 activates MAP2K4/MAP2K7.
- MAP2K4/MAP2K7 activates MAPK8/MAPK10/MAPK9 by phosphorylation.
- AKT3/AKT2/AKT1 activates CTNNB1 by phosphorylation.
- AKT3/AKT2/AKT1 inhibits GSK3B by phosphorylation.
- GSK3B inhibits CTNNB1 by phosphorylation.
- CTNNB1 activates TCF7 group (TCF7, TCF7L1, TCF7L2, LEF1).
- TCF7 group induces expression of CCND1.
- MAP2K3/MAP2K6 activates MAPK11 group (MAPK11, MAPK12, MAPK14, MAPK13).
- MAP3K14 activates CHUK/IKBKB/IKBKG.
- NFKBIA has lost its interaction with RELA/NFKB1.
- Acetaldehyde indirectly inhibits PRKAA1 group.
- Malonyl-CoA inhibits CPT1A/CPT1B/CPT1C.
- Reactive oxygen species indirectly inhibits PRKAA1 group.

Genes
- 101351658: alcohol dehydrogenase class-3 [K00121; EC 1.1.1.284, 1.1.1.1]
- ALDH3A2 (101345643): fatty aldehyde dehydrogenase isoform X1 [K00128; EC 1.2.1.3]
- ALDH2 (101349890): aldehyde dehydrogenase, mitochondrial [K00128; EC 1.2.1.3]
- ALDH16A1 (101351079): aldehyde dehydrogenase family 16 member A1 isoform X1 [K00128; EC 1.2.1.3]
- ALDH1B1 (101355077): LOW QUALITY PROTEIN: aldehyde dehydrogenase X, mitochondrial [K00128; EC 1.2.1.3]
- ALDH9A1 (101357831): 4-trimethylaminobutyraldehyde dehydrogenase [K00149; EC 1.2.1.47, 1.2.1.3]
- ACOX3 (101345391): peroxisomal acyl-coenzyme A oxidase 3 [K00232; EC 1.3.3.6]
- ACOX1 (101355599): peroxisomal acyl-coenzyme A oxidase 1 isoform X1 [K00232; EC 1.3.3.6]
- ACADM (101357421): medium-chain specific acyl-CoA dehydrogenase, mitochondrial [K00249; EC 1.3.8.7]
- SCD (101342048): acyl-CoA desaturase [K00507; EC 1.14.19.1]
- SCD5 (101356568): stearoyl-CoA desaturase 5 [K00507; EC 1.14.19.1]
- FASN (101361851): fatty acid synthase [K00665; EC 2.3.1.85]
- C2 (101350027): complement component 2 [K01332; EC 3.4.21.43]
- MLYCD (101348009): malonyl-CoA decarboxylase, mitochondrial [K01578; EC 4.1.1.9]
- ACACB (101351597): acetyl-CoA carboxylase 2 [K01946; EC 6.4.1.2, 6.3.4.14, 2.1.3.15]
- CTNNB1 (101351897): catenin beta 1 [K02105]
- CASP3 (101354307): caspase-3 isoform X1 [K02187; EC 3.4.22.56]
- FADD (101352734): FAS-associated death domain protein [K02373]
- NFKB1 (101351866): nuclear factor NF-kappa-B p105 subunit isoform X1 [K02580]
- TCF7 (101350837): LOW QUALITY PROTEIN: transcription factor 7 [K02620]
- RIPK1 (101341436): receptor-interacting serine/threonine-protein kinase 1 [K02861; EC 2.7.11.1]
- GSK3B (101349186): glycogen synthase kinase 3 beta [K03083; EC 2.7.11.26]
- TNF (101342656): tumor necrosis factor [K03156]
- TNFRSF1A (101341867): tumor necrosis factor receptor superfamily member 1A [K03158]
- TRADD (101341635): tumor necrosis factor receptor type 1-associated DEATH domain protein [K03171]
- TRAF3 (101347503): TNF receptor-associated factor 3 isoform X1 [K03174]
- TRAF6 (101345331): TNF receptor-associated factor 6 [K03175; EC 2.3.2.27]
- C1QA (101349199): complement C1q subcomponent subunit A isoform X2 [K03986]
- C1QB (101348685): complement C1q subcomponent subunit B [K03987]
- C1QC (101348943): complement C1q subcomponent subunit C [K03988]
- 101351736: complement component 4 [K03989]
- C3 (101350977): complement C3 [K03990]
- C5 (101350370): complement component 5 [K03994]
- C3AR1 (101346693): C3a anaphylatoxin chemotactic receptor [K04009]
- C5AR1 (101348527): C5a anaphylatoxin chemotactic receptor 1 [K04010]
- FASLG (101344408): tumor necrosis factor ligand superfamily member 6 isoform X1 [K04389]
- FAS (101346704): tumor necrosis factor receptor superfamily member 6 isoform X1 [K04390]
- 101344479: LOW QUALITY PROTEIN: monocyte differentiation antigen CD14 [K04391]
- 101344727: monocyte differentiation antigen CD14 [K04391]
- CASP8 (101344302): caspase-8 isoform X1 [K04398; EC 3.4.22.61]
- TAB1 (101344618): TGF-beta-activated kinase 1 and MAP3K7-binding protein 1 [K04403]
- TAB2 (101355146): TGF-beta-activated kinase 1 and MAP3K7-binding protein 2 [K04404]
- MAP3K5 (101346612): mitogen-activated protein kinase kinase kinase 5 isoform X1 [K04426; EC 2.7.11.25]
- MAP3K7 (101346094): mitogen-activated protein kinase kinase kinase 7 [K04427; EC 2.7.11.25]
- MAP2K4 (101349700): mitogen-activated protein kinase kinase 4 [K04430; EC 2.7.12.2]
- MAP2K7 (101346746): mitogen-activated protein kinase kinase 7 [K04431; EC 2.7.12.2]
- MAP2K3 (101355711): mitogen-activated protein kinase kinase 3 [K04432; EC 2.7.12.2]
- MAP2K6 (101344286): mitogen-activated protein kinase kinase 6 [K04433; EC 2.7.12.2]
- MAPK8 (101343546): mitogen-activated protein kinase 8/9/10 (c-Jun N-terminal kinase) [K04440; EC 2.7.11.24]
- MAPK10 (101351734): mitogen-activated protein kinase 8/9/10 (c-Jun N-terminal kinase) [K04440; EC 2.7.11.24]
- MAPK9 (101351967): mitogen-activated protein kinase 8/9/10 (c-Jun N-terminal kinase) [K04440; EC 2.7.11.24]
- MAPK11 (101347350): p38 MAP kinase [K04441; EC 2.7.11.24]
- MAPK12 (101352466): p38 MAP kinase [K04441; EC 2.7.11.24]
- MAPK14 (101361614): p38 MAP kinase [K04441; EC 2.7.11.24]
- MAPK13 (101361872): p38 MAP kinase [K04441; EC 2.7.11.24]
- AKT3 (101350197): RAC serine/threonine-protein kinase [K04456; EC 2.7.11.1]
- AKT2 (101356099): RAC serine/threonine-protein kinase [K04456; EC 2.7.11.1]
- AKT1 (101360493): RAC serine/threonine-protein kinase [K04456; EC 2.7.11.1]
- MAP3K14 (101343418): mitogen-activated protein kinase kinase kinase 14 [K04466; EC 2.7.11.25]
- CHUK (101341290): inhibitor of nuclear factor kappa-B kinase subunit alpha isoform X1 [K04467; EC 2.7.11.10]
- TCF7L1 (101341696): transcription factor 7-like 1 [K04490]
- TCF7L2 (101345532): transcription factor 7-like 2 isoform X1 [K04491]
- LEF1 (101345125): lymphoid enhancer-binding factor 1 isoform X2 [K04492]
- CCND1 (101359745): G1/S-specific cyclin-D1 [K04503]
- IL1B (101359415): interleukin-1 beta [K04519]
- MYD88 (101341326): myeloid differentiation primary response protein MyD88 isoform X1 [K04729]
- IRAK1 (101350273): interleukin-1 receptor-associated kinase 1 [K04730; EC 2.7.11.1]
- IRAK4 (101349224): interleukin-1 receptor-associated kinase 4 isoform X1 [K04733; EC 2.7.11.1]
- NFKBIA (101355353): NF-kappa-B inhibitor alpha [K04734]
- RELA (101361706): transcription factor p65 [K04735]
- IL17RA (101355366): interleukin 17 receptor A [K05164]
- IL17RC (101348049): interleukin 17 receptor C [K05166]
- LY96 (101358042): lymphocyte antigen 96 [K05400]
- TIRAP (101355274): toll-interleukin 1 receptor (TIR) domain-containing adaptor protein [K05403]
- IL6 (101351590): interleukin-6 [K05405]
- IL12A (101353752): interleukin-12 subunit alpha [K05406]
- TBK1 (101345902): serine/threonine-protein kinase TBK1 isoform X3 [K05410; EC 2.7.11.10]
- IRF3 (101348880): interferon regulatory factor 3 [K05411]
- 101341058: interferon alpha-5-like [K05414]
- 101341314: interferon alpha-5-like [K05414]
- 101341564: interferon alpha-5-like [K05414]
- 101342581: interferon alpha-5-like [K05414]
- 101342828: interferon alpha-5-like [K05414]
- 101343075: interferon alpha-5-like [K05414]
- 101343586: interferon alpha-5-like [K05414]
- 101344616: interferon alpha-5-like [K05414]
- 101345099: interferon alpha-5-like [K05414]
- 101350125: interferon alpha-5-like [K05414]
- IFNB1 (101349610): interferon beta [K05415]
- IL12B (101344352): interleukin-12 subunit beta [K05425]
- IL17A (101358445): interleukin-17A [K05489]
- 101346678: growth-regulated alpha protein-like [K05505]
- 101357988: growth-regulated protein homolog gamma-like [K05505]
- TICAM1 (101358234): TIR domain-containing adapter molecule 1 [K05842]
- SREBF1 (101352805): sterol regulatory element-binding protein 1 [K07197]
- PRKAA1 (101346784): 5'-AMP-activated protein kinase catalytic subunit alpha-1 [K07198; EC 2.7.11.31]
- PRKAA2 (101360368): 5'-AMP-activated protein kinase catalytic subunit alpha-2 isoform X1 [K07198; EC 2.7.11.31]
- PRKAB2 (101356476): 5'-AMP-activated protein kinase subunit beta-2 isoform X2 [K07199]
- PRKAB1 (101361359): 5'-AMP-activated protein kinase subunit beta-1 isoform X2 [K07199]
- PRKAG3 (101341480): 5'-AMP-activated protein kinase subunit gamma-3 [K07200]
- PRKAG2 (101349182): 5'-AMP-activated protein kinase subunit gamma-2 isoform X2 [K07200]
- PRKAG1 (101352672): 5'-AMP-activated protein kinase subunit gamma-1 isoform X1 [K07200]
- FOXO1 (101340503): LOW QUALITY PROTEIN: forkhead box protein O1 [K07201]
- PPARGC1A (101340445): peroxisome proliferator-activated receptor gamma coactivator 1-alpha isoform X1 [K07202]
- IKBKB (101351256): inhibitor of nuclear factor kappa-B kinase subunit beta isoform X1 [K07209; EC 2.7.11.10]
- IKBKG (101347574): NF-kappa-B essential modulator isoform X1 [K07210]
- IKBKE (101344779): inhibitor of nuclear factor kappa-B kinase subunit epsilon [K07211; EC 2.7.11.10]
- PPARA (101349207): peroxisome proliferator-activated receptor alpha [K07294]
- ADIPOQ (101352214): adiponectin [K07296]
- ADIPOR2 (101360161): adiponectin receptor protein 2 isoform X1 [K07297]
- ADIPOR1 (101360663): adiponectin receptor protein 1 [K07297]
- CAMKK2 (101347848): LOW QUALITY PROTEIN: calcium/calmodulin-dependent protein kinase kinase 2 [K07359; EC 2.7.11.17]
- 101343596: LOW QUALITY PROTEIN: cytochrome P450 2E1-like [K07415; EC 1.14.14.-]
- 101344375: LOW QUALITY PROTEIN: cytochrome P450 2E1 [K07415; EC 1.14.14.-]
- FABP1 (101358358): fatty acid-binding protein 1, liver [K08750]
- CPT1A (101360516): carnitine O-palmitoyltransferase 1, liver isoform [K08765; EC 2.3.1.21]
- FOXO3 (101354741): forkhead box protein O3 [K09408]
- ACADVL (101361348): very long-chain specific acyl-CoA dehydrogenase, mitochondrial [K09479; EC 1.3.8.9]
- CXCL8 (101358515): interleukin 8 [K10030]
- TLR4 (101353470): toll-like receptor 4 [K10160]
- ACACA (101350305): acetyl-CoA carboxylase 1 isoform X3 [K11262; EC 6.4.1.2, 6.3.4.14, 2.1.3.15]
- SIRT1 (101342951): NAD-dependent protein deacetylase sirtuin-1 isoform X1 [K11411; EC 2.3.1.286]
- TAB3 (101355476): TAK1-binding protein 3 [K12793]
- TRA2B (101354854): transformer-2 protein homolog beta isoform X1 [K12897]
- TRA2A (101358579): transformer-2 protein homolog alpha isoform X1 [K12897]
- 101350069: alcohol dehydrogenase S chain-like [K13951; EC 1.1.1.1]
- 101351916: alcohol dehydrogenase E chain-like [K13951; EC 1.1.1.1]
- 101356450: LOW QUALITY PROTEIN: alcohol dehydrogenase 1-like [K13951; EC 1.1.1.1]
- 101352691: LOW QUALITY PROTEIN: alcohol dehydrogenase 4 [K13980; EC 1.1.1.1]
- ALDH7A1 (101361542): aldehyde dehydrogenase family 7 member A1 [K14085; EC 1.2.1.31, 1.2.1.8, 1.2.1.3]
- LPIN1 (101344704): phosphatidate phosphatase LPIN1 [K15728; EC 3.1.3.4]
- LPIN2 (101350425): phosphatidate phosphatase LPIN2 isoform X1 [K15728; EC 3.1.3.4]
- LPIN3 (101359075): phosphatidate phosphatase LPIN3 [K15728; EC 3.1.3.4]
- CPT1B (101354017): carnitine O-palmitoyltransferase 1, muscle isoform isoform X1 [K19523; EC 2.3.1.21]
- CPT1C (101347610): carnitine O-palmitoyltransferase 1, brain isoform isoform X1 [K19524; EC 2.3.1.21]
- NOX4 (101356942): NADPH oxidase 4 isoform X1 [K21423; EC 1.6.3.-]
